Small cell lung cancer - Trichosurus vulpecula (common brushtail)
KEGG pathway tvp05222
Organism: Trichosurus vulpecula (common brushtail) (Eukaryotes > Animals > Mammals > other Metatheria)
Derived from the reference map by orthology, which does not show that the pathway is active here.
Class: Human Diseases > Cancer: specific types

Lung cancer is a leading cause of cancer death among men and women in industrialized countries. Small cell lung carcinoma (SCLC) is a highly aggressive neoplasm, which accounts for approximately 25% of all lung cancer cases. Molecular mechanisms altered in SCLC include induced expression of oncogene, MYC, and loss of tumorsuppressor genes, such as p53, PTEN, RB, and FHIT. The overexpression of MYC proteins in SCLC is largely a result of gene amplification. Such overexpression leads to more rapid proliferation and loss of terminal differentiation. Mutation or deletion of p53 or PTEN can lead to more rapid proliferation and reduced apoptosis. The retinoblastoma gene RB1 encodes a nuclear phosphoprotein that helps to regulate cell-cycle progression. The fragile histidine triad gene FHIT encodes the enzyme diadenosine triphosphate hydrolase, which is thought to have an indirect role in proapoptosis and cell-cycle control.

## Interactions and regulation (reference wiring, genes placed by orthology)
- Key: -> activation, -| inhibition, => induced expression, =| repressed expression, --- binding, -+- dissociation, ..> indirect effect, -/- lost interaction, ... state change.
- Retinoate/9-cis-Retinoic acid -/- the complex of RXRA/RXRB/RXRG + RARB
- BCL2 -| BAX
- TP53 -/- CDKN1A; GADD45G/GADD45B/GADD45A; BAX; BAK1; DDB2; POLK
- APAF1 -/- CASP9
- CASP9 -/- CASP3/118853360 [CASP3]
- E2F1/E2F2/E2F3 -+- RB1
- the complex of MAX/118837413 [MAX] + MYC => the complex of CDK6 + CCND1; CKS1B/CKS2
- the complex of MAX/118837413 [MAX] + MYC -| ZBTB17
- ZBTB17 => 118830620 [CDKN2B]
- 118830620 [CDKN2B] -| the complex of CDK6 + CCND1
- the complex of CDK6 + CCND1 phosphorylates RB1
- CKS1B/CKS2 -> SKP2
- SKP2 -| CDKN1B
- CDKN1B -| the complex of CCNE2/CCNE1 + CDK2
- the complex of CCNE2/CCNE1 + CDK2 phosphorylates RB1
- LAMC1 group (LAMC1, LAMB1, LAMA1, LAMA2, FN1, COL4A2, COL4A1, COL4A3, COL4A4, LAMA3, LAMA5, LAMA4, LAMB2, LAMB3, LAMB4, LAMC2, LAMC3, 118832225 [LAMB2]) -> the complex of ITGB1 + ITGA2B group (ITGA2B, ITGA2, ITGA3, ITGA6, ITGAV)
- the complex of ITGB1 + ITGA2B group -> PTK2
- PTK2 -> PIK3CD group (PIK3CD, PIK3CB, PIK3CA, PIK3R2, PIK3R1, 118848204 [PIK3R1_2_3])
- PIK3CD group is linked to AKT2/AKT1/AKT3 via Phosphatidylinositol-3,4,5-trisphosphate
- AKT2/AKT1/AKT3 -> CHUK/IKBKB/IKBKG (phosphorylation)
- CHUK/IKBKB/IKBKG phosphorylates NFKBIA
- NFKBIA -+- NFKB1/RELA
- NFKB1/RELA => CCND1; XIAP/BIRC7; BCL2L1; TRAF1 group (TRAF1, TRAF2, TRAF3, TRAF6, TRAF4, TRAF5); PTGS2; NOS2
- PTEN/118828729 [PTEN] -/- Phosphatidylinositol-3,4,5-trisphosphate

## Genes
- PIK3CD (118835812): phosphatidylinositol-4,5-bisphosphate 3-kinase catalytic subunit alpha/beta/delta [K00922; EC 2.7.1.153]
- PIK3CB (118838362): phosphatidylinositol-4,5-bisphosphate 3-kinase catalytic subunit alpha/beta/delta [K00922; EC 2.7.1.153]
- PIK3CA (118845776): phosphatidylinositol-4,5-bisphosphate 3-kinase catalytic subunit alpha/beta/delta [K00922; EC 2.7.1.153]
- PTEN (118828606): (RefSeq) phosphatidylinositol 3,4,5-trisphosphate 3-phosphatase and dual-specificity protein phosphatase PTEN [K01110; EC 3.1.3.16, 3.1.3.48, 3.1.3.67]
- 118828729: phosphatidylinositol 3,4,5-trisphosphate 3-phosphatase and dual-specificity protein phosphatase PTEN-like [K01110; EC 3.1.3.16, 3.1.3.48, 3.1.3.67]
- FHIT (118832313): LOW QUALITY PROTEIN: bis(5'-adenosyl)-triphosphatase [K01522; EC 3.6.1.29]
- APAF1 (118852280): apoptotic protease-activating factor [K02084]
- CDK6 (118850330): cyclin-dependent kinase 6 [K02091; EC 2.7.11.22]
- BAX (118838441): apoptosis regulator BAX [K02159]
- BCL2 (118851532): (RefSeq) apoptosis regulator Bcl-2 [K02161]
- CASP3 (118853359): caspase 3 [K02187; EC 3.4.22.56]
- 118853360: caspase 3 [K02187; EC 3.4.22.56]
- CDK2 (118852073): cyclin-dependent kinase 2 [K02206; EC 2.7.11.22]
- CKS1B (118846390): cyclin-dependent kinase regulatory subunit CKS1 [K02219]
- CKS2 (118856710): cyclin-dependent kinase regulatory subunit CKS1 [K02219]
- NFKB1 (118853637): nuclear factor NF-kappa-B p105 subunit [K02580]
- PIK3R2 (118829571): phosphoinositide-3-kinase regulatory subunit alpha/beta/delta [K02649]
- 118848204: phosphoinositide-3-kinase regulatory subunit alpha/beta/delta [K02649]
- PIK3R1 (118852707): phosphoinositide-3-kinase regulatory subunit alpha/beta/delta [K02649]
- TRAF1 (118844085): TNF receptor-associated factor 1 [K03172]
- TRAF2 (118844724): TNF receptor-associated factor 2 [K03173; EC 2.3.2.27]
- TRAF3 (118843066): TNF receptor-associated factor 3 [K03174]
- TRAF6 (118853553): TNF receptor-associated factor 6 [K03175; EC 2.3.2.27]
- POLK (118853292): DNA polymerase kappa [K03511; EC 2.7.7.7]
- SKP2 (118829143): F-box and leucine-rich repeat protein 1 (S-phase kinase-associated protein 2) [K03875]
- MYC (118847548): Myc proto-oncogene protein [K04377]
- CASP9 (118838312): (RefSeq) caspase-9 [K04399; EC 3.4.22.62]
- GADD45G (118834275): growth arrest and DNA-damage-inducible protein [K04402]
- GADD45B (118837581): growth arrest and DNA-damage-inducible protein [K04402]
- GADD45A (118849182): growth arrest and DNA-damage-inducible protein [K04402]
- TP53 (118856593): tumor protein p53 [K04451]
- MAX (118830018): Max protein [K04453]
- 118837413: Max protein [K04453]
- AKT2 (118838525): RAC serine/threonine-protein kinase [K04456; EC 2.7.11.1]
- AKT1 (118843286): RAC serine/threonine-protein kinase [K04456; EC 2.7.11.1]
- AKT3 (118846414): RAC serine/threonine-protein kinase [K04456; EC 2.7.11.1]
- CHUK (118828849): inhibitor of nuclear factor kappa-B kinase subunit alpha [K04467; EC 2.7.11.10]
- CCND1 (118852949): G1/S-specific cyclin-D1 [K04503]
- BCL2L1 (118843633): (RefSeq) bcl-2-like protein 1 isoform X1 [K04570]
- 118830620: cyclin-dependent kinase inhibitor 2B [K04685]
- XIAP (118832613): E3 ubiquitin-protein ligase XIAP [K04725; EC 2.3.2.27]
- NFKBIA (118843820): NF-kappa-B inhibitor alpha [K04734]
- RELA (118853831): transcription factor p65 [K04735]
- LAMC1 (118845861): laminin, gamma 1 [K05635]
- LAMB1 (118850596): laminin, beta 1 [K05636]
- LAMA1 (118854247): laminin, alpha 1/2 [K05637]
- LAMA2 (118856118): laminin, alpha 1/2 [K05637]
- FN1 (118848489): fibronectin 1 [K05717]
- ITGB1 (118849907): integrin beta 1 [K05719]
- PTK2 (118833692): (RefSeq) focal adhesion kinase 1 isoform X1 [K05725; EC 2.7.10.2]
- COL4A2 (118846493): collagen type IV alpha [K06237]
- COL4A1 (118846494): collagen type IV alpha [K06237]
- COL4A3 (118847103): collagen type IV alpha [K06237]
- COL4A4 (118849232): collagen type IV alpha [K06237]
- LAMA3 (118836435): laminin, alpha 3/5 [K06240]
- LAMA5 (118842327): laminin, alpha 3/5 [K06240]
- LAMA4 (118856305): laminin, alpha 4 [K06241]
- LAMB2 (118831353): laminin, beta 2 [K06243]
- 118832225: laminin, beta 2 [K06243]
- LAMB3 (118845306): laminin, beta 3 [K06244]
- LAMB4 (118850592): laminin, beta 4 [K06245]
- LAMC2 (118848072): laminin, gamma 2 [K06246]
- LAMC3 (118844902): laminin, gamma 3 [K06247]
- ITGA2B (118849079): (RefSeq) integrin alpha-IIb [K06476]
- ITGA2 (118852212): integrin alpha 2 [K06481]
- ITGA3 (118848759): integrin alpha 3 [K06482]
- ITGA6 (118838223): integrin alpha 6 [K06485]
- ITGAV (118836076): integrin alpha V [K06487]
- RB1 (118839187): (RefSeq) retinoblastoma-associated protein [K06618]
- E2F3 (118843101): transcription factor E2F3 [K06620]
- CDKN1B (118850228): cyclin-dependent kinase inhibitor 1B [K06624]
- CDKN1A (118856042): cyclin-dependent kinase inhibitor 1A [K06625]
- CCNE2 (118834852): G1/S-specific cyclin-E1 [K06626]
- CCNE1 (118840887): G1/S-specific cyclin-E1 [K06626]
- IKBKB (118843636): inhibitor of nuclear factor kappa-B kinase subunit beta [K07209; EC 2.7.11.10]
- IKBKG (118833128): inhibitor of nuclear factor kappa-B kinase subunit gamma [K07210]
- RXRA (118843724): retinoid X receptor alpha [K08524]
- RXRB (118856106): retinoid X receptor beta [K08525]
- RXRG (118845846): retinoid X receptor gamma [K08526]
- RARB (118851641): retinoic acid receptor beta [K08528]
- E2F2 (118838935): transcription factor E2F2 [K09389]
- TRAF4 (118858665): TNF receptor-associated factor 4 [K09848]
- TRAF5 (118849057): TNF receptor-associated factor 5 [K09849]
- DDB2 (118853234): DNA damage-binding protein 2 [K10140]
- ZBTB17 (118839701): zinc finger and BTB domain-containing protein 17 [K10500]
- PTGS2 (118846778): prostaglandin-endoperoxide synthase 2 [K11987; EC 1.14.99.1]
- NOS2 (118857476): nitric-oxide synthase, inducible [K13241; EC 1.14.13.39]
- BAK1 (118857067): Bcl-2 homologous antagonist/killer [K14021]
- BIRC7 (118840885): baculoviral IAP repeat-containing protein 7/8 [K16061]
- E2F1 (118843580): transcription factor E2F1 [K17454]
